MapMan bin: Protein modification > targeting peptide maturation > plastid
Species: Lonicera japonica
Database: MapMan bin assignment (PLAZA 5.0)
Identifier: 18.11.3
Parent bin: Protein modification > targeting peptide maturation
Child terms with annotated genes: Protein modification > targeting peptide maturation > plastid > plastidial protease (EGY) (2); Protein modification > targeting peptide maturation > plastid > plastidial inner envelope protease (AraSP) (1); Protein modification > targeting peptide maturation > plastid > carboxy-terminal processing peptidase (CtpA) (2); Protein modification > targeting peptide maturation > plastid > plastidic signal peptidase (PLSP/TPP) (4); Protein modification > targeting peptide maturation > plastid > stromal processing peptidase (SPP) (1)

Protein modification > targeting peptide maturation > plastid > plastidial protease (EGY) (2):
- Lj1A953G41
- Lj8A70T40

Protein modification > targeting peptide maturation > plastid > plastidial inner envelope protease (AraSP) (1):
Lj1P766T34

Protein modification > targeting peptide maturation > plastid > carboxy-terminal processing peptidase (CtpA) (2):
- Lj2A311G33
- Lj2A378G22

Protein modification > targeting peptide maturation > plastid > plastidic signal peptidase (PLSP/TPP) (4):
Lj1P1067T11 Lj4A49G68 Lj4A777G65 Lj7A652G68

Protein modification > targeting peptide maturation > plastid > stromal processing peptidase (SPP) (1):
Lj5C162T4
